Pyruvate metabolism in Pseudomonas resinovorans NBRC 106553
Subsystem of EMBL GEMs Pseudomonas resinovorans NBRC 106553, a genome-scale metabolic model of Pseudomonas resinovorans NBRC 106553. It holds 12 reactions and 22 genes.
The model file names no subsystems; reactions are grouped by the subsystem or pathway that their identifiers have in BiGG, VMH, KEGG or MetaCyc, so a group may be only a fragment of its pathway.

1. Acetate kinase (ACKr), EC 2.7.2.15
   Acetate + ATP <=> Acetyl phosphate + ADP  (cytosol)
   Genes: WP_016494637.1

2. Phosphotransacetylase (PTAr), EC 2.3.1.8
   Acetyl-CoA + Phosphate <=> Acetyl phosphate + CoA  (cytosol)
   Genes: WP_016494638.1

3. Acetyl-CoA synthetase (ACS), EC 6.2.1.1
   Acetate + ATP + CoA => Acetyl-CoA + AMP + Diphosphate  (cytosol)
   Genes: WP_016493357.1 or WP_016494114.1 or WP_016494755.1

4. Acetaldehyde dehydrogenase (acetylating) (ACALD), EC 1.2.1.10
   Acetaldehyde + CoA + NAD+ <=> Acetyl-CoA + H+ + NADH  (cytosol)
   Genes: WP_016491317.1 or WP_016492312.1 or WP_016493252.1 or (WP_016492312.1 and WP_016494404.1)

5. Succinyl-CoA:acetate CoA transferase (SUCOAACTr), EC 2.8.3.18
   Acetate + Succinyl-CoA <=> Acetyl-CoA + Succinate  (cytosol)
   Genes: WP_016490055.1

6. (S)-Malate:(acceptor) oxidoreductase (DMALRED), EC 1.1.5.4
   FAD + L-Malate => FADH2 + Oxaloacetate  (cytosol)
   Genes: WP_016493085.1

7. Oxaloacetate decarboxylase (OAADC), EC 4.1.1.3
   H+ + Oxaloacetate => CO2 + Pyruvate  (cytosol)
   Genes: WP_016491930.1 or WP_016495447.1

8. D-lactate dehydrogenase (LDH_D), EC 1.1.1.28
   D-Lactate + NAD+ <=> H+ + NADH + Pyruvate  (cytosol)
   Genes: WP_016494334.1

9. Pyruvate flavodoxin oxidoreductase (PFOR), EC 1.2.7.-, 1.2.7.1
   CoA + H+ + Pyruvate + Flavodoxin (oxidized) - obsolete => Acetyl-CoA + CO2 + Flavodoxin (reduced) - obsolete  (cytosol)
   Genes: (WP_016490853.1 and WP_016493394.1) or (WP_016493394.1 and WP_016494140.1)

10. D-Lactaldehyde NAD+ oxidoreductase (glutathione-formylating) (LALDO)
   Reduced glutathione + D-Lactaldehyde + NAD+ <=> H+ + (R)-S-Lactoylglutathione + NADH  (cytosol)
   Genes: WP_016494371.1

11. Alcohol dehydrogenase  reverse rxn  acetaldehyde   ethanol (ALCD2ir), EC 1.1.1.71
   Acetaldehyde + H+ + NADH => Ethanol + NAD+  (cytosol)
   Genes: WP_016495262.1 or WP_041771015.1

12. Alcohol dehydrogenase (ethanol) (ALCD2x), EC 1.1.1.71
   Ethanol + NAD+ <=> Acetaldehyde + H+ + NADH  (cytosol)
   Genes: WP_016492523.1 or WP_016493004.1 or WP_016494371.1 or WP_016495262.1 or WP_041771015.1